Pathway: D-Amino acid metabolism - Naasia aerilata
KEGG pathway naei00470
Organism: Naasia aerilata (Prokaryotes > Bacteria > Actinomycetota > Naasia)
Derived from the reference map by orthology, which does not show that the pathway is active here.
Only part of this genome's gene assignments is listed here.
Class: Metabolism > Metabolism of other amino acids

[Reactions]
* D-Arginine => D-Ornithine. D-Arginine + H2O <=> D-Ornithine + Urea (R02458, EC 3.5.3.10). Catalysed by guanidinobutyrase / D-arginase: speB (GCM126_15300).
* D-Glutamine => D-Glutamate. D-Glutamine + H2O <=> D-Glutamate + Ammonia (R01579, EC 3.5.1.2). Catalysed by phosphoribosylformylglycinamidine synthase subunit PurQ / glutaminase: purQ (GCM126_11690).
* D-Glutamate => UDP-N-acetylmuramoyl-L-alanyl-D-glutamate. ATP + UDP-N-acetylmuramoyl-L-alanine + D-Glutamate <=> ADP + Orthophosphate + UDP-N-acetylmuramoyl-L-alanyl-D-glutamate (R02783, EC 6.3.2.9). Catalysed by UDP-N-acetylmuramoylalanine--D-glutamate ligase: murD (GCM126_32650).
* L-Glutamate <=> D-Glutamate (R00260, EC 5.1.1.3). Catalysed by glutamate racemase: murI (GCM126_02900).
* LL-2,6-Diaminoheptanedioate <=> meso-2,6-Diaminoheptanedioate (R02735, EC 5.1.1.7). Catalysed by diaminopimelate epimerase: dapF (GCM126_34880).
* meso-2,6-Diaminoheptanedioate => L-Lysine. meso-2,6-Diaminoheptanedioate <=> L-Lysine + CO2 (R00451, EC 4.1.1.20). Catalysed by diaminopimelate decarboxylase: lysA (GCM126_01390).
